Pathway: Tryptophan metabolism - Alicyclobacillus sp. SO9
KEGG pathway alic00380
Organism: Alicyclobacillus sp. SO9 (Prokaryotes > Bacteria > Bacilli > Alicyclobacillus)
Derived from the reference map by orthology, which does not show that the pathway is active here.
Only part of this genome's gene assignments is listed here.
Class: Metabolism > Amino acid metabolism

Reactions
  L-Tryptophan => L-Formylkynurenine. L-Tryptophan + Oxygen <=> L-Formylkynurenine (R00678, EC 1.13.11.11). Catalysed by tryptophan 2,3-dioxygenase: kynA (GI364_09320).
  3-Hydroxy-L-kynurenine => 3-Hydroxyanthranilate. 3-Hydroxy-L-kynurenine + H2O <=> 3-Hydroxyanthranilate + L-Alanine (R02668, EC 3.7.1.3). Catalysed by kynureninase: kynU (GI364_09325).
  (Indol-3-yl)acetamide => Indole-3-acetate. (Indol-3-yl)acetamide + H2O <=> Indole-3-acetate + Ammonia (R03096, EC 3.5.1.4). Catalysed by amidase: GI364_06925.
  L-Formylkynurenine => Formylanthranilate. L-Formylkynurenine + H2O <=> Formylanthranilate + L-Alanine (R03936, EC 3.7.1.3). Catalysed by kynureninase: kynU.
  L-Kynurenine => Anthranilate. L-Kynurenine + H2O <=> Anthranilate + L-Alanine (R00987, EC 3.7.1.3). Catalysed by kynureninase: kynU.
  2-Oxoadipate => Glutaryl-CoA. 2-Oxoadipate + CoA + NAD+ <=> Glutaryl-CoA + CO2 + NADH + H+ (R01933, EC 1.2.1.-). Catalysed by dihydrolipoyl dehydrogenase: lpdA (GI364_03705), lpdA (GI364_13070); 2-oxoglutarate dehydrogenase E2 component (dihydrolipoamide succinyltransferase): odhB (GI364_23955).
  Acetoacetyl-CoA => Acetyl-CoA. 2 Acetyl-CoA <=> CoA + Acetoacetyl-CoA (R00238, EC 2.3.1.9). Catalysed by acetyl-CoA C-acetyltransferase: GI364_04605.
